Organism: Pedobacter westerhofensis. Proteins placed by automatic annotation (unreviewed entries).

Sub-pathway: (R)-pantoate from 3-methyl-2-oxobutanoate
Step 1 of 2: 3-methyl-2-oxobutanoate hydroxymethyltransferase (EC 2.1.2.11). Genes: panB (SAMN06265348_105179, A0A521DBQ6), panB (SAMN06265348_113172, A0A521FN64)
  (6R)-5,10-methylene-5,6,7,8-tetrahydrofolate + 3-methyl-2-oxobutanoate + H2O = 2-dehydropantoate + (6S)-5,6,7,8-tetrahydrofolate [RHEA:11824]
Step 2 of 2: 2-dehydropantoate 2-reductase (EC 1.1.1.169). Genes: SAMN06265348_102485 (A0A521BQD6), SAMN06265348_10751 (A0A521E808)
  (R)-pantoate + NADP(+) = 2-dehydropantoate + NADPH + H(+) [RHEA:16233]

Sub-pathway: beta-alanine from L-aspartate
Step 1 of 1: aspartate 1-decarboxylase (EC 4.1.1.11). Genes: panD (SAMN06265348_108207, A0A521EJ10)
  L-aspartate + H(+) = beta-alanine + CO2 [RHEA:19497]

Sub-pathway: (R)-pantothenate from (R)-pantoate and beta-alanine
Step 1 of 1: pantoate--beta-alanine ligase (AMP-forming) (EC 6.3.2.1). Genes: panC (SAMN06265348_108208, A0A521EJ67)
  (R)-pantoate + beta-alanine + ATP = (R)-pantothenate + AMP + diphosphate + H(+) [RHEA:10912]

Pathway: (R)-pantothenate biosynthesis (cofactor biosynthesis) in Pedobacter westerhofensis.
